One subsystem of EMBL GEMs Oceanobacillus timonensis Marseille P3532, a genome-scale metabolic model of Oceanobacillus timonensis Marseille P3532: 91 reactions and 84 genes.
The model file names no subsystems; reactions are grouped by the subsystem or pathway that their identifiers have in BiGG, VMH, KEGG or MetaCyc, so a group may be only a fragment of its pathway.

reaction | equation | compartment | EC | gene rule | PMID
4-amino-4-deoxychorismate synthase | Chorismate + L-Glutamine → 4-amino-4-deoxychorismate + L-Glutamate | cytosol | 2.6.1.85 | - | -
4-aminobenzoate synthase | 4-amino-4-deoxychorismate → 4-Aminobenzoate + H+ + Pyruvate | cytosol | 4.1.3.38 | WP_080874279.1 | -
Dihydropteroate synthase | 4-Aminobenzoate + 6-hydroxymethyl-dihydropterin pyrophosphate → Dihydropteroate + Diphosphate | cytosol | 2.5.1.15 | WP_080876169.1 | -
Dihydrofolate synthase | ATP + Dihydropteroate + L-Glutamate → ADP + 7,8-Dihydrofolate + H+ + Phosphate | cytosol | 6.3.2.17 | WP_080874230.1 | -
Dihydrofolate reductase | 7,8-Dihydrofolate + H+ + Nicotinamide adenine dinucleotide phosphate - reduced ⇌ Nicotinamide adenine dinucleotide phosphate + 5,6,7,8-Tetrahydrofolate | cytosol | 1.5.1.3 | WP_080874413.1 | -
1-deoxy-D-xylulose 5-phosphate synthase | Glyceraldehyde 3-phosphate + H+ + Pyruvate → CO2 + 1-deoxy-D-xylulose 5-phosphate | cytosol | 2.2.1.7 | - | -
Pyridoxine 5'-phosphate synthase | 1-deoxy-D-xylulose 5-phosphate + Nicotinamide adenine dinucleotide + O-Phospho-4-hydroxy-L-threonine → CO2 + H+ + 2 H2O + Nicotinamide adenine dinucleotide - reduced + Pyridoxine 5'-phosphate + Phosphate | cytosol | - | WP_080874074.1 | -
Pyridoxine 5'-phosphate oxidase | O2 + Pyridoxine 5'-phosphate → Hydrogen peroxide + Pyridoxal 5'-phosphate | cytosol | 1.4.3.5 | WP_080875350.1 | -
D-alanine transaminase | D-Alanine + Pyridoxal 5'-phosphate → Pyridoxamine 5'-phosphate + Pyruvate | cytosol | - | - | -
Hypothetical enyme | H2O + Pyridoxamine 5'-phosphate → Phosphate + Pyridoxamine | cytosol | 3.1.3.74 | WP_080875114.1 | -
Pyridoxamine kinase | ATP + Pyridoxamine → ADP + H+ + Pyridoxamine 5'-phosphate | cytosol | 2.7.1.35 | - | -
Pyridoxamine 5'-phosphate oxidase | H2O + O2 + Pyridoxamine 5'-phosphate → Hydrogen peroxide + Ammonium + Pyridoxal 5'-phosphate | cytosol | 1.4.3.5 | WP_080875350.1 | -
Pyridoxal 5-phosphate phosphatase | H2O + Pyridoxal 5'-phosphate → Phosphate + Pyridoxal | cytosol | 3.1.3.74 | WP_080873166.1 or WP_080873231.1 or WP_080875114.1 or WP_080876190.1 or WP_080876326.1 | -
Pyridoxal kinase | ATP + Pyridoxal → ADP + H+ + Pyridoxal 5'-phosphate | cytosol | 2.7.1.35 | - | -
Pyridoxine 5-phosphate phosphatase | H2O + Pyridoxine 5'-phosphate → Phosphate + Pyridoxine | cytosol | 3.1.3.74 | WP_080875114.1 or WP_080876190.1 or WP_080876326.1 | -
Glutamyl-tRNA synthetase | ATP + L-Glutamate + TRNA (Glu) → AMP + L-Glutamyl-tRNA(Glu) + Diphosphate | cytosol | 6.1.1.24 | WP_080876161.1 | -
Glutamyl-tRNA reductase | L-Glutamyl-tRNA(Glu) + H+ + Nicotinamide adenine dinucleotide phosphate - reduced → L-Glutamate 1-semialdehyde + Nicotinamide adenine dinucleotide phosphate + TRNA (Glu) | cytosol | 1.2.1.70 | WP_080874219.1 | -
Glutamate-1-semialdehyde aminotransferase | L-Glutamate 1-semialdehyde ⇌ 5-Amino-4-oxopentanoate | cytosol | 5.4.3.8 | WP_080873802.1 or WP_080874223.1 | -
Porphobilinogen synthase | 2 5-Amino-4-oxopentanoate → H+ + 2 H2O + Porphobilinogen | cytosol | 4.2.1.24 | WP_080874222.1 | -
Hydroxymethylbilane synthase | H2O + 4 Porphobilinogen → Hydroxymethylbilane + 4 Ammonium | cytosol | 4.3.1.8 | WP_080874220.1 | -
Uroporphyrinogen-III synthase | Hydroxymethylbilane → H2O + Uroporphyrinogen III | cytosol | 4.2.1.75 | WP_080874221.1 | -
Uroporphyrinogen decarboxylase (uroporphyrinogen III) | 4 H+ + Uroporphyrinogen III → 4 CO2 + Coproporphyrinogen III | cytosol | 4.1.1.37 | WP_080874089.1 | -
Coproporphyrinogen oxidase (O2 required) | Coproporphyrinogen III + 2 H+ + O2 → 2 CO2 + 2 H2O + Protoporphyrinogen IX | cytosol | 1.3.3.3 | WP_080874661.1 | -
Protoporphyrinogen oxidase (aerobic) | 1.5 O2 + Protoporphyrinogen IX → 3 H2O + Protoporphyrin | cytosol | 1.3.3.4 | WP_080872348.1 or WP_080874091.1 | -
Ferrochelatase | Fe2+ + Protoporphyrin → 2 H+ + Protoheme | cytosol | 4.99.1.1 | - | -
O-Phospho-4-hydroxy-L-threonine:2-oxoglutarate aminotransferase | L-Glutamate + 2-Oxo-3-hydroxy-4-phosphobutanoate ⇌ 2-Oxoglutarate + O-Phospho-4-hydroxy-L-threonine | cytosol | 2.6.1.52 | - | -
5-amino-6-(5-phosphoribosylamino)uracil reductase | 5-Amino-6-(5'-phosphoribosylamino)uracil + H+ + Nicotinamide adenine dinucleotide phosphate - reduced → 5-Amino-6-(5'-phosphoribitylamino)uracil + Nicotinamide adenine dinucleotide phosphate | cytosol | 1.1.1.193 | WP_080875877.1 | -
Pyrimidine phosphatase | 5-Amino-6-(5'-phosphoribitylamino)uracil + H2O → 4-(1-D-Ribitylamino)-5-aminouracil + Phosphate | cytosol | 3.1.3.- | - | -
Riboflavin synthase | 4-(1-D-Ribitylamino)-5-aminouracil + 3,4-dihydroxy-2-butanone 4-phosphate → 6,7-Dimethyl-8-(1-D-ribityl)lumazine + 2 H2O + Phosphate | cytosol | 2.5.1.78 | WP_080875874.1 or (WP_080875874.1 and WP_080875876.1) | -
Riboflavin synthase | 2 6,7-Dimethyl-8-(1-D-ribityl)lumazine → 4-(1-D-Ribitylamino)-5-aminouracil + Riboflavin | cytosol | 2.5.1.9 | WP_080875874.1 or (WP_080875874.1 and WP_080875876.1) | -
Riboflavin kinase | ATP + Riboflavin → ADP + FMN + H+ | cytosol | 2.7.1.26 | WP_080874718.1 | -
FMN adenylyltransferase | ATP + FMN + H+ → Flavin adenine dinucleotide oxidized + Diphosphate | cytosol | 2.7.7.2 | WP_080874718.1 | -
FMN reductase | FMN + H+ + Nicotinamide adenine dinucleotide - reduced → Reduced FMN + Nicotinamide adenine dinucleotide | cytosol | 1.5.1.42 | WP_080875311.1 or WP_080875323.1 | -
FMN reductase | FMN + H+ + Nicotinamide adenine dinucleotide phosphate - reduced → Reduced FMN + Nicotinamide adenine dinucleotide phosphate | cytosol | 1.5.1.39 | WP_080875311.1 | -
Chorismate pyruvate lyase | Chorismate → 4-Hydroxybenzoate + Pyruvate | cytosol | 4.1.3.40 | WP_080875450.1 | -
Cyclic pyranopterin monophosphate synthase | GTP + H2O → Cyclic pyranopterin monophosphate + Diphosphate | cytosol | 4.1.99.18 | WP_080872864.1 and WP_080872884.1 | -
Molybdopterin synthase | Cyclic pyranopterin monophosphate + Cu2+ + 2 MoaD Protein with thiocarboxylate → 5 H+ + 2 MoaD Protein with carboxylate + Molybdopterin | cytosol | - | WP_080872870.1 and WP_080872872.1 | -
Molybdopterin synthase sulfurylase | ATP + H+ + MoaD Protein with carboxylate → MoaD Protein with bound AMP + Diphosphate | cytosol | - | - | -
MoaD sulfuration (nadh, assumed) | IscS with bound sulfur + MoaD Protein with bound AMP + Nicotinamide adenine dinucleotide - reduced → AMP + IscS sulfur acceptor protein + MoaD Protein with thiocarboxylate + Nicotinamide adenine dinucleotide | cytosol | - | WP_080872872.1 and WP_080874948.1 | -
ISC Cysteine desulfuration | L-Cysteine + IscS sulfur acceptor protein → L-Alanine + IscS with bound sulfur | cytosol | - | WP_080874269.1 or WP_080874948.1 | -
Molybdopterin adenylyltransferase | ATP + H+ + Molybdopterin → Adenylated molybdopterin + Diphosphate | cytosol | 2.7.7.75 | WP_080872880.1 | -
Bis-molybdenum cofactor synthase | Molybdenum cofactor + Adenylated molybdopterin → AMP + Bis-molybdenum cofactor + Cu2+ | cytosol | - | WP_080872868.1 | -
Bis-molybdopterin guanine dinucleotide synthase (single GDP) | Bis-molybdenum cofactor + GTP + H+ → Bis-molybdopterin mono-guanine dinucleotide + Diphosphate | cytosol | - | WP_080872878.1 | -
Bis-molybdopterin guanine dinucleotide synthase | Bis-molybdopterin mono-guanine dinucleotide + GTP + H+ → Bis-molybdopterin guanine dinucleotide + Diphosphate | cytosol | - | WP_080872878.1 | -
Molybdenum cofactor synthase | 2 H+ + Molybdate + Adenylated molybdopterin → AMP + Cu2+ + H2O + Molybdenum cofactor | cytosol | - | WP_080872868.1 | -
3,4-Dihydroxy-2-butanone-4-phosphate synthase | D-Ribulose 5-phosphate → 3,4-dihydroxy-2-butanone 4-phosphate + Formate + H+ | cytosol | 4.1.99.12 | WP_080875875.1 | -
Erythrose 4-phosphate dehydrogenase | D-Erythrose 4-phosphate + H2O + Nicotinamide adenine dinucleotide ⇌ 4-Phospho-D-erythronate + 2 H+ + Nicotinamide adenine dinucleotide - reduced | cytosol | 1.2.1.72 | - | -
Erythronate 4-phosphate (4per) dehydrogenase | 4-Phospho-D-erythronate + Nicotinamide adenine dinucleotide ⇌ H+ + Nicotinamide adenine dinucleotide - reduced + 2-Oxo-3-hydroxy-4-phosphobutanoate | cytosol | 1.1.1.290 | WP_080873097.1 | -
GDP diphosphokinase | ATP + GDP → AMP + H+ + Guanosine 3',5'-bis(diphosphate) | cytosol | 2.7.6.5 | WP_080875433.1 | -
Guanosine-3',5'-bis(diphosphate) 3'-diphosphatase | H2O + Guanosine 3',5'-bis(diphosphate) → GDP + Diphosphate | cytosol | 3.1.7.2 | WP_080875433.1 | -
Glutathione oxidoreductase | Oxidized glutathione + H+ + Nicotinamide adenine dinucleotide phosphate - reduced ⇌ 2 Reduced glutathione + Nicotinamide adenine dinucleotide phosphate | cytosol | 1.8.1.7 | - | -
Glutathione hydralase (periplasmic) | Reduced glutathione + H2O → Cys-Gly + L-Glutamate | periplasm | 3.4.19, 3.4.19.13 | WP_080873598.1 | -
GTP cyclohydrolase I | GTP + H2O → 2-Amino-4-hydroxy-6-(erythro-1,2,3-trihydroxypropyl)dihydropteridine triphosphate + Formate + H+ | cytosol | 3.5.4.16 | WP_080874548.1 or WP_080875406.1 | -
Dihydroneopterin triphosphate pyrophosphatase | 2-Amino-4-hydroxy-6-(erythro-1,2,3-trihydroxypropyl)dihydropteridine triphosphate + H2O → Dihydroneopterin monophosphate + H+ + Diphosphate | cytosol | 3.6.1.67 | WP_080873442.1 or WP_080874343.1 or WP_080876333.1 | -
Dihydroneopterin monophosphate dephosphorylase | Dihydroneopterin monophosphate + H2O → Dihydroneopterin + Phosphate | cytosol | 3.6.1.- | WP_080873442.1 or WP_080873610.1 or WP_080874343.1 or WP_080874914.1 | -
Dihydroneopterin aldolase reversible | Dihydroneopterin ⇌ 6-hydroxymethyl dihydropterin + Glycolaldehyde | cytosol | 4.1.2.25 | WP_080871795.1 | -
6-hydroxymethyl-dihydropterin pyrophosphokinase | 6-hydroxymethyl dihydropterin + ATP → 6-hydroxymethyl-dihydropterin pyrophosphate + AMP + H+ | cytosol | 2.7.6.3 | - | -
GTP diphosphokinase | ATP + GTP → AMP + Guanosine 3'-diphosphate 5'-triphosphate + H+ | cytosol | 2.7.6.5 | WP_080874261.1 or WP_080874970.1 or WP_080875433.1 | -
Guanosine 3'-diphosphate 5'-triphosphate 3'-diphosphatase | Guanosine 3'-diphosphate 5'-triphosphate + H2O → GTP + Diphosphate | cytosol | 3.1.7.2 | WP_080875433.1 | -
Hydroxyethylthiazole kinase | 4-Methyl-5-(2-hydroxyethyl)-thiazole + ATP → 4-Methyl-5-(2-phosphoethyl)-thiazole + ADP + H+ | cytosol | 2.7.1.50 | WP_080873510.1 or WP_080875502.1 | -
Thiamine-phosphate diphosphorylase | 2-Methyl-4-amino-5-hydroxymethylpyrimidine diphosphate + 4-Methyl-5-(2-phosphoethyl)-thiazole + H+ → Diphosphate + Thiamin monophosphate | cytosol | 2.5.1.3 | WP_080875501.1 or WP_080875503.1 or WP_080875896.1 | -
Thiamine-phosphate kinase | ATP + Thiamin monophosphate → ADP + Thiamine diphosphate | cytosol | 2.7.4.16 | WP_080875291.1 | -
Acidphosphatase | 2 H2O + Thiamine diphosphate → H+ + 2 Phosphate + Thiamin | cytosol | 3.1.3.2 | - | -
Hydroxymethylpyrimidine kinase (ATP) | 4-Amino-5-hydroxymethyl-2-methylpyrimidine + ATP → 4-Amino-2-methyl-5-phosphomethylpyrimidine + ADP + H+ | cytosol | 2.7.1.49 | WP_080873989.1 or WP_080875501.1 | -
Phosphomethylpyrimidine kinase | 4-Amino-2-methyl-5-phosphomethylpyrimidine + ATP → 2-Methyl-4-amino-5-hydroxymethylpyrimidine diphosphate + ADP | cytosol | 2.7.4.7 | WP_080873989.1 or WP_080875501.1 | -
2-Methyl-4-amino-5-hydroxymethylpyrimidine diphosphatase | 2-Methyl-4-amino-5-hydroxymethylpyrimidine diphosphate + H2O → 4-Amino-2-methyl-5-phosphomethylpyrimidine + H+ + Phosphate | cytosol | - | WP_080873231.1 | -
Isochorismate synthase | Chorismate ⇌ Isochorismate | cytosol | 5.4.4.2 | WP_080875088.1 | -
Isopentenyl-diphosphate D-isomerase | Isopentenyl diphosphate ⇌ Dimethylallyl diphosphate | cytosol | 5.3.3.2 | WP_080875432.1 | -
Dimethylallyltranstransferase | Dimethylallyl diphosphate + Isopentenyl diphosphate → Geranyl diphosphate + Diphosphate | cytosol | 2.5.1.1 | WP_080874570.1 or WP_080875140.1 | -
Geranyltranstransferase | Geranyl diphosphate + Isopentenyl diphosphate → Farnesyl diphosphate + Diphosphate | cytosol | 2.5.1.10 | WP_080874570.1 or WP_080875140.1 | -
Octaprenyl pyrophosphate synthase | Farnesyl diphosphate + 5 Isopentenyl diphosphate → All-trans-Octaprenyl diphosphate + 5 Diphosphate | cytosol | 2.5.1.90 | - | -
1,4-dihydroxy-2-naphthoate octaprenyltransferase | 1,4-Dihydroxy-2-naphthoate + All-trans-Octaprenyl diphosphate → 2-Demethylmenaquinone 8 + CO2 + H+ + Diphosphate | cytosol | - | - | -
S-adenosylmethione:2-demethylmenaquinone methyltransferase | 2-Demethylmenaquinone 8 + S-Adenosyl-L-methionine → S-Adenosyl-L-homocysteine + H+ + Menaquinone 8 | cytosol | - | WP_080872921.1 or WP_080874811.1 | -
3-methyl-2-oxobutanoate hydroxymethyltransferase | 3-Methyl-2-oxobutanoate + H2O + 5,10-Methylenetetrahydrofolate → 2-Dehydropantoate + 5,6,7,8-Tetrahydrofolate | cytosol | 2.1.2.11 | WP_080872054.1 | -
2-dehydropantoate 2-reductase | 2-Dehydropantoate + H+ + Nicotinamide adenine dinucleotide phosphate - reduced → Nicotinamide adenine dinucleotide phosphate + (R)-Pantoate | cytosol | 1.1.1.169 | WP_080872055.1 or WP_080873140.1 | -
Pantothenate synthase | Beta-Alanine + ATP + (R)-Pantoate → AMP + H+ + (R)-Pantothenate + Diphosphate | cytosol | 6.3.2.1 | WP_080872052.1 | -
Pantothenate kinase | ATP + (R)-Pantothenate → D-4'-Phosphopantothenate + ADP + H+ | cytosol | 2.7.1.33 | WP_080871797.1 or WP_080873058.1 | -
Phosphopantothenate-cysteine ligase | D-4'-Phosphopantothenate + CTP + L-Cysteine → N-((R)-4-Phosphopantothenoyl)-L-cysteine + CMP + H+ + Diphosphate | cytosol | 6.3.2.5 | WP_080874804.1 | -
Phosphopantothenoylcysteine decarboxylase | N-((R)-4-Phosphopantothenoyl)-L-cysteine + H+ → CO2 + Pantetheine 4'-phosphate | cytosol | 4.1.1.36 | WP_080874804.1 | -
Pantetheine-phosphate adenylyltransferase | ATP + H+ + Pantetheine 4'-phosphate → Dephospho-CoA + Diphosphate | cytosol | 2.7.7.3 | WP_080876321.1 | -
Dephospho-CoA kinase | ATP + Dephospho-CoA → ADP + Coenzyme A + H+ | cytosol | 2.7.1.24 | WP_080874163.1 | -
NAD diphosphatase | H2O + Nicotinamide adenine dinucleotide → AMP + 2 H+ + NMN | cytosol | 3.6.1.9 | WP_080873684.1 or WP_080876333.1 | -
Nicotinamide-nucleotide adenylyltransferase | ATP + H+ + NMN → Nicotinamide adenine dinucleotide + Diphosphate | cytosol | 2.7.7.18 | WP_080874674.1 | -
NAD kinase | ATP + Nicotinamide adenine dinucleotide → ADP + H+ + Nicotinamide adenine dinucleotide phosphate | cytosol | 2.7.1.23 | WP_080874969.1 | -
NADP phosphatase | H2O + Nicotinamide adenine dinucleotide phosphate → Nicotinamide adenine dinucleotide + Phosphate | cytosol | 3.1.3.- | - | -
NAD synthase (nh3) | ATP + Deamino-NAD+ + Ammonium → AMP + H+ + Nicotinamide adenine dinucleotide + Diphosphate | cytosol | 6.3.1.5 | WP_080875667.1 | -
Nicotinamidase | H2O + Nicotinamide → Nicotinate + Ammonium | cytosol | 3.5.1.19 | WP_080873695.1 or WP_080876081.1 | -
Ribosylnicotinamide kinase | ATP + N Ribosylnicotinamide C11H15N2O5 → ADP + H+ + NMN | cytosol | 2.7.1.22 | WP_080875611.1 | -
O-succinylbenzoate-CoA synthase | 2-Succinyl-6-hydroxy-2,4-cyclohexadiene-1-carboxylate → H2O + O-Succinylbenzoate | cytosol | 4.2.1.113 | WP_080873024.1 | -
O-succinylbenzoate-CoA ligase | ATP + Coenzyme A + O-Succinylbenzoate → AMP + Diphosphate + O-Succinylbenzoyl-CoA | cytosol | 6.2.1.26 | WP_080875084.1 | -
Naphthoate synthase | O-Succinylbenzoyl-CoA → Coenzyme A + 1,4-Dihydroxy-2-naphthoate | cytosol | 4.1.3.36 | WP_080875085.1 | -

Genes: WP_080873231.1, WP_080874279.1, WP_080872921.1, WP_080874811.1, WP_080875877.1, WP_080872868.1, WP_080872878.1, WP_080875450.1, WP_080872864.1, WP_080872884.1, WP_080874661.1, WP_080875875.1, WP_080874413.1, WP_080874230.1, WP_080871795.1, WP_080876169.1, WP_080874570.1, WP_080875140.1, WP_080873442.1, WP_080873610.1, WP_080874343.1, WP_080874914.1, WP_080876333.1, WP_080874163.1, WP_080872055.1, WP_080873140.1, WP_080874718.1, WP_080875311.1, WP_080875323.1, WP_080873802.1, WP_080874223.1, WP_080875433.1, WP_080874219.1, WP_080876161.1, WP_080873598.1, WP_080874548.1, WP_080875406.1, WP_080874261.1, WP_080874970.1, WP_080873510.1, WP_080875502.1, WP_080874220.1, WP_080873989.1, WP_080875501.1, WP_080875114.1, WP_080875088.1, WP_080874269.1, WP_080874948.1, WP_080875432.1, WP_080872872.1, WP_080872054.1, WP_080872880.1, WP_080872870.1, WP_080873684.1, WP_080874969.1, WP_080875667.1, WP_080874674.1, WP_080873695.1, WP_080876081.1, WP_080875085.1, WP_080872052.1, WP_080875350.1, WP_080874074.1, WP_080876190.1, WP_080876326.1, WP_080873097.1, WP_080871797.1, WP_080873058.1, WP_080874222.1, WP_080874804.1, WP_080872348.1, WP_080874091.1, WP_080876321.1, WP_080873166.1, WP_080875874.1, WP_080875876.1, WP_080875611.1, WP_080875084.1, WP_080873024.1, WP_080875291.1, WP_080875503.1, WP_080875896.1, WP_080874221.1, WP_080874089.1

Subsystem: Cofactor and Prosthetic Group Biosynthesis